Urea cycle in Yarrowia lipolytica CLIB122

Class: Nitrogen metabolism. Proteins placed by automatic annotation (unreviewed entries).

Sub-pathway: L-ornithine and urea from L-arginine
Step 1 of 1: arginase (EC 3.5.3.1). Genes: YALI0_E07535g (Q6C6P6)
  L-arginine + H2O = urea + L-ornithine [RHEA:20569]
